Molybdopterin biosynthesis in Haloferax marinisediminis

Class: Cofactor biosynthesis. Proteins placed by automatic annotation (unreviewed entries).

Member: GTP 3',8-cyclase (EC 4.1.99.22). Genes: moaA (GJR98_08785, A0A6G1Z3C3)
  GTP + AH2 + S-adenosyl-L-methionine = (8S)-3',8-cyclo-7,8-dihydroguanosine 5'-triphosphate + 5'-deoxyadenosine + L-methionine + A + H(+) [RHEA:49576]
Member: cyclic pyranopterin monophosphate synthase (EC 4.6.1.17). Genes: moaC (GJR98_11310, A0A6G1Z4Q7)
  (8S)-3',8-cyclo-7,8-dihydroguanosine 5'-triphosphate = cyclic pyranopterin phosphate + diphosphate [RHEA:49580]
Other members. Genes: GJR98_06165 (A0A6G1Z132), GJR98_06160 (A0A6G1Z1I3)
